L-homocysteine biosynthesis in Dyella telluris

Class: Amino-acid biosynthesis. Proteins placed by automatic annotation (unreviewed entries).

Sub-pathway: L-homocysteine from S-adenosyl-L-homocysteine
Step 1 of 1: adenosylhomocysteinase (EC 3.13.2.1). Genes: ahcY (H8F01_13000, A0A7G8PZT8)
  S-adenosyl-L-homocysteine + H2O = L-homocysteine + adenosine [RHEA:21708]
